RNA polymerase - Colius striatus (speckled mousebird)
KEGG pathway csti03020
Organism: Colius striatus (speckled mousebird) (Eukaryotes > Animals > Birds > other Telluraves)
Derived from the reference map by orthology, which does not show that the pathway is active here.
Class: Genetic Information Processing > Transcription

Genes
* POLR2B (104561639): DNA-directed RNA polymerase II subunit RPB2 [K03010; EC 2.7.7.6]
* POLR2C (104553117): DNA-directed RNA polymerase II subunit RPB3 [K03011]
* POLR2J (104555308): DNA-directed RNA polymerase II subunit RPB11-a [K03008]
* POLR2D (104551713): DNA-directed RNA polymerase II subunit RPB4 [K03012]
* POLR2M (104556866): protein GRINL1A [K21987]
* POLR3B (104552878): DNA-directed RNA polymerase III subunit RPC2 [K03021; EC 2.7.7.6]
* POLR3A (104556700): DNA-directed RNA polymerase III subunit RPC1 [K03018; EC 2.7.7.6]
* POLR1D (104558426): DNA-directed RNA polymerases I and III subunit RPAC2-like [K03020]
* POLR1C (104557829): DNA-directed RNA polymerases I and III subunit RPAC1 [K03027]
* POLR3D (104558026): DNA-directed RNA polymerase III subunit RPC4 [K03026]
* POLR3E (104550432): DNA-directed RNA polymerase III subunit RPC5 isoform X1 [K14721]
* POLR3F (104551039): DNA-directed RNA polymerase III subunit RPC6 [K03025]
* POLR3G (104549742): DNA-directed RNA polymerase III subunit RPC7 [K03024]
* POLR3H (104551632): DNA-directed RNA polymerase III subunit RPC8 isoform X1 [K03022]
* CRCP (104551291): DNA-directed RNA polymerase III subunit RPC9 [K25304]
* POLR1B (104549325): DNA-directed RNA polymerase I subunit RPA2 [K03002; EC 2.7.7.6]
* POLR1A (104549323): DNA-directed RNA polymerase I subunit RPA1 [K02999; EC 2.7.7.6]
* POLR1F (104550054): DNA-directed RNA polymerase I subunit RPA43 [K03004]
* POLR1E (104559077): DNA-directed RNA polymerase I subunit RPA49 [K03005]
* POLR2E (104549401): DNA-directed RNA polymerases I, II, and III subunit RPABC1 [K03013]
* POLR2F (104554309): DNA-directed RNA polymerases I, II, and III subunit RPABC2 [K03014]
* POLR2H (104560100): DNA-directed RNA polymerases I, II, and III subunit RPABC3 [K03016]
* POLR2K (104563385): DNA-directed RNA polymerases I, II, and III subunit RPABC4 [K03009]
